A KEGG organism pathway
Organism: Spodoptera litura (tobacco cutworm) (Eukaryotes > Animals > Insects > Lepidoptera)
Projected from a reference pathway through KEGG orthologs, so not all of it need apply to this organism.

[Reactions]
Ammonia => L-Glutamine. ATP + L-Glutamate + Ammonia <=> ADP + Orthophosphate + L-Glutamine (R00253, EC 6.3.1.2). Catalysed by glutamine synthetase: 111349750, 111351679, 111351680, 111360645, 111360907.
L-Glutamate <=> Ammonia. L-Glutamate + NAD+ + H2O <=> 2-Oxoglutarate + Ammonia + NADH + H+ (R00243, EC 1.4.1.3). Catalysed by glutamate dehydrogenase (NAD(P)+): 111356038, Gdh (111356171).
L-Glutamate <=> Ammonia. L-Glutamate + NADP+ + H2O <=> 2-Oxoglutarate + Ammonia + NADPH + H+ (R00248, EC 1.4.1.3). Catalysed by glutamate dehydrogenase (NAD(P)+): 111356038, Gdh.
L-Glutamine => L-Glutamate. 2 L-Glutamate + NAD+ <=> L-Glutamine + 2-Oxoglutarate + NADH + H+ (R00093, EC 1.4.1.14). Catalysed by glutamate synthase (NADH): 111349578.
CO2 => HCO3-. HCO3- + H+ <=> CO2 + H2O (R10092, EC 4.2.1.1). Catalysed by carbonic anhydrase: 111353156, CAH9 (111355508), CAH3 (111355565), 111355602, 111355737; carbonic anhydrase: CAHbeta (111352017); carbonic anhydrase: LOC111362122 (111362122), LOC111362126 (111362126); carbonic anhydrase 2: 111355698.

Name of this pathway: Nitrogen metabolism - Spodoptera litura (tobacco cutworm)
KEGG pathway sliu00910
Class: Metabolism > Energy metabolism
